Organism: Mesorhizobium neociceri. Proteins placed by automatic annotation (unreviewed entries).

Sub-pathway: L-ornithine and urea from L-arginine
Step 1 of 1: arginase (EC 3.5.3.1). Genes: rocF (H0241_25365, A0A838BBU6)
  L-arginine + H2O = urea + L-ornithine [RHEA:20569]

Pathway: urea cycle (nitrogen metabolism) in Mesorhizobium neociceri.
